L-arginine biosynthesis in Sinosuthora webbiana

Class: Amino-acid biosynthesis. Proteins placed by automatic annotation (unreviewed entries).

Sub-pathway: L-arginine from L-ornithine and carbamoyl phosphate
Step 2 of 3: argininosuccinate synthase (EC 6.3.4.5). Genes: Ass1 (SINWEB_R10322, A0A7K4UHU7)
  L-citrulline + L-aspartate + ATP = 2-(N(omega)-L-arginino)succinate + AMP + diphosphate + H(+) [RHEA:10932]
